Organism: Botrytis elliptica. Proteins placed by automatic annotation (unreviewed entries).

Other members. Genes: BELL_0012g00030 (A0A4Z1K2S9)

Pathway: IMP biosynthesis via salvage pathway (purine metabolism) in Botrytis elliptica.
